L-ornithine biosynthesis I

Organism: Zea mays Ms71
Source: MaizeGDB_E2P2_Ms71 E2P2 pathway table (computationally predicted pathway/genome database)

Reaction steps:
1. acetyl-CoA + L-glutamate => N-acetyl-L-glutamate + coenzyme A + H+ (EC 2.3.1.1; N-ACETYLTRANSFER-RXN)
   enzyme: amino-acid N-acetyltransferase, encoded by Zm00035ab013200, Zm00035ab092840, Zm00035ab166320, Zm00035ab339020, Zm00035ab419580
2. N-acetyl-L-glutamate + ATP => N-acetylglutamyl-phosphate + ADP (EC 2.7.2.8; ACETYLGLUTKIN-RXN)
   enzyme: acetylglutamate kinase, encoded by Zm00035ab076620, Zm00035ab192370
3. H+ + N-acetylglutamyl-phosphate + NADPH => N-acetyl-L-glutamate 5-semialdehyde + NADP+ + phosphate (EC 1.2.1.38; N-ACETYLGLUTPREDUCT-RXN)
   enzyme: N-acetyl-gamma-glutamyl-phosphate reductase, encoded by Zm00035ab053000
4. L-glutamate + N-acetyl-L-glutamate 5-semialdehyde <=> N-acetyl-L-ornithine + 2-oxoglutarate (EC 2.6.1.11; ACETYLORNTRANSAM-RXN)
   enzyme: acetylornithine transaminase, encoded by Zm00035ab274170
5. N-acetyl-L-ornithine + H2O => L-ornithine + acetate (EC 3.5.1.16; ACETYLORNDEACET-RXN)
   enzyme: acetylornithine deacetylase, encoded by Zm00035ab100250, Zm00035ab198990, Zm00035ab260510

Genes (12): Zm00035ab013200, Zm00035ab092840, Zm00035ab166320, Zm00035ab339020, Zm00035ab419580, Zm00035ab076620, Zm00035ab192370, Zm00035ab053000, Zm00035ab274170, Zm00035ab100250, Zm00035ab198990, Zm00035ab260510

Identifier: GLUTORN-PWY
Pathway class: L-Ornithine Biosynthesis
Part of: L-arginine biosynthesis I (via L-ornithine)
Evidence in the reference record: experimental

Summary (from the reference record of this pathway):
The non-protein amino acid ornithine is an important precursor involved in the biosynthesis of several compounds including arginine and proline, and polyamines. In plants ornithine is believed to be synthesized from glutamate via acetylated intermediates [PMID 16122935]. Two alternative routes have been proposed, the liner pathway (depicted here), and the cyclic pathway (arginine biosynthesis II (acetyl cycle)). In the linear pathway, acetylornithine deacetylase (NAOD) is required for releasing ornithine from acetylornithine in the last step. NAOD activity has not been reported in plants however putative acetylornithine deacetlyase coding genes exist in plants [PMID 16122935].
